MapMan bin: Chromatin organisation > post-translational histone modification > histone lysine methylation > COMPASS histone trimethylation complex > component WDR5
Species: Oryza sativa Kitaake
Database: MapMan bin assignment (PLAZA 5.0)
Identifier: 12.3.3.1.3
Parent bin: Chromatin organisation > post-translational histone modification > histone lysine methylation > COMPASS histone trimethylation complex

Genes assigned to this bin (2):
- OsKitaake03g321500
- OsKitaake07g198500
